EMBL GEMs Chryseobacterium zeae DSM 27623: genome-scale metabolic model of Chryseobacterium zeae DSM 27623
Built automatically with CarveMe from the RefSeq genome (Machado et al. 2018, PMID 30192979).

The model has 1506 reactions, 1118 metabolites and 601 genes. Metabolites by compartment: cytosol 768, periplasm 187, extracellular space 163.
The model file names no subsystems; reactions are grouped by the subsystem or pathway that their identifiers have in BiGG, VMH, KEGG or MetaCyc, so a group may be only a fragment of its pathway.

Subsystems (reactions, genes):
- Exchange and demand reactions: 160, 0
- Cell Envelope Biosynthesis: 119, 38
- Transport, Inner Membrane: 111, 38
- Cofactor and Prosthetic Group Biosynthesis: 99, 82
- Alternate Carbon Metabolism: 91, 64
- Nucleotide Salvage Pathway: 90, 40
- Transport, Outer Membrane Porin: 82, 6
- Glycerophospholipid metabolism: 78, 11
- Transport: 57, 24
- Membrane Lipid Metabolism: 40, 23
- Transport, extracellular: 32, 12
- Purine and Pyrimidine Biosynthesis: 23, 18
- Methionine Metabolism: 21, 13
- Glycolysis / Gluconeogenesis: 21, 24
- Tyrosine, Tryptophan, and Phenylalanine Metabolism: 21, 24
- Arginine and proline metabolism: 20, 19
- Valine, leucine, and isoleucine metabolism: 18, 13
- Lipopolysaccharide Biosynthesis / Recycling: 18, 15
- Murein Recycling: 17, 10
- Lysine metabolism: 16, 8
- Inorganic Ion Transport and Metabolism: 16, 16
- Transport, Outer Membrane: 14, 7
- Citric Acid Cycle: 14, 13
- Reactions with no subsystem: 14, 11
- Threonine and Lysine Metabolism: 13, 15
- Histidine metabolism: 13, 12
- Oxidative Phosphorylation: 12, 13
- Pentose phosphate pathway: 11, 13
- Murein Biosynthesis: 11, 5
- Folate Metabolism: 10, 8
- Aromatic Compound degradation: 9, 3
- Cysteine Metabolism: 9, 16
- Glycine and Serine Metabolism: 9, 11
- Amino acids and related molecules: 9, 5
- Nitrogen metabolism: 8, 5
- Lipids: 7, 7
- Tyrosine metabolism: 6, 4
- Aromatic Compounds Degradation, B Ketoadipate pathway: 6, 2
- Pyruvate metabolism: 6, 6
- Alanine and Aspartate Metabolism: 6, 8
- Xylan Metabolism: 6, 4
- NAD Metabolism: 6, 7
- 4 hydroxyphenylacetate catabolism: 5, 1
- Methylglyoxal Metabolism: 5, 8
- Glutamate metabolism: 5, 5
- Anaplerotic Reactions: 5, 5
- Lysine biosynthesis: 4, 3
- Nucleotide Metabolism: 4, 4
- Carbohydrates and related molecules: 4, 2
- Pyrimidine metabolism: 4, 3
- Valine, leucine and isoleucine degradation: 4, 2
- Fatty acid activation: 4, 2
- Glycolysis: 3, 1
- Fatty Acid Degradation: 3, 4
- Riboflavin metabolism: 3, 3
- Butanoate metabolism: 3, 4
- Sulfur metabolism: 3, 2
- Sterol Biosynthesis: 3, 1
- Galactose metabolism: 3, 2
- Glyoxylate and dicarboxylate metabolism: 3, 2
- Glycine, serine, alanine, and threonine metabolism: 3, 3
- Glyoxylate Metabolism: 3, 1
- Fatty acid synthesis: 3, 2
- Fructose and mannose metabolism: 3, 2
- Nucleotides and nucleic acids: 2, 2
- Nucleotides: 2, 3
- TCA cycle: 2, 3
- Glycerolipid metabolism: 2, 4
- Starch and sucrose metabolism: 2, 5
- Vitamins and Cofactor Biosynthesis: 2, 2
- cyanophycin metabolism: 2, 2
- Membrane bioenergetics: 2, 1
- Other Amino Acid Metabolism: 2, 2
- Polyprenyl Metabolism: 2, 1
- Energy Metabolism: 2, 1
- Central Metabolism: 2, 5
- Glucan Metabolism: 2, 3
- Glutathione metabolism: 2, 1
- Laminarine Metabolism: 2, 3
- Biomass and maintenance functions: 2, 3
- Gluconeogenesis: 2, 1
- Respiration: 2, 2
- Pentose and glucuronate interconversions: 2, 1
- 1 2 Propanediol Catabolism: 1, 0
- Ubiquinone and other terpenoid-quinone biosynthesis: 1, 1
- Benzoate degradation: 1, 1
- Urea cycle and metabolism of amino groups: 1, 1
- Propanoate metabolism: 1, 2
- IMP Biosynthesis: 1, 2
- Amino Acid Metabolism: 1, 1
- Redox Metabolism: 1, 1
- Starch metabolism: 1, 1
- Phenylalanine, tyrosine and tryptophan biosynthesis: 1, 2
- Purine metabolism: 1, 1
- Folate biosynthesis: 1, 1
- Phenylacetyl-CoA pathway: 1, 3
- Fatty Acid Metabolism: 1, 0
- Putative Transporters: 1, 0
- Glycine, serine and threonine metabolism: 1, 0
- One carbon pool by folate: 1, 2
- Membrane Metabolism: 1, 0
- Glycogen Metabolism: 1, 1
- Calvin cycle/Pentose phosphate pathway: 1, 1
- Terpenoid backbone biosynthesis: 1, 1
- ICIT transport: 1, 0
- Fatty acid elongation: 1, 2
- Nicotinate and nicotinamide metabolism: 1, 1
- Other: 1, 0
- Nitrite metabolism: 1, 1
- Photorespiration/Glyoxylate Degredation: 1, 1
- Aromatic Acid Breakdown: 1, 1
- Phenylalanine metabolism: 1, 5
- Vitamin B6 metabolism: 1, 2
- Pyridoxine Metabolism: 1, 1
- Raffinose Metabolism: 1, 1
- Alternate Carbon source: 1, 0
- Secondary transporters: 1, 1
- SUC transport: 1, 0
- Lipopolysaccharide biosynthesis: 1, 1
- Cofactor and Prosthetic Group Metabolism: 1, 2
- Thiamine metabolism: 1, 1
- Tryptophan metabolism: 1, 2

Biomass reaction Biomass reaction: 0.000215957 10-Formyltetrahydrofolate + 0.497466 L-Alanine + 0.000215957 S-Adenosyl-L-methionine + 0.286451 L-Arginine + 0.233442 L-Asparagine + 0.233442 L-Aspartate + 52.4155 ATP + 0.00504062 Calcium + 0.00504062 Chloride + 0.000557809 Coenzyme A + 9.68419e-05 Co2+ + 0.129292 CTP + 0.000686609 Cu2+ + 0.0886878 L-Cysteine + 0.0253397 DATP + 0.0261638 DCTP + 0.0261638 DGTP + 0.0253397 DTTP + 0.000215957 Flavin adenine dinucleotide oxidized + 0.00650293 Fe2+ + 0.00756142 Fe3+ + 0.254849 L-Glutamine + 0.254849 L-Glutamate + 0.59329 Glycine + 0.208303 GTP + 47.0666 H2O + 0.0917461 L-Histidine + 0.281354 L-Isoleucine + 0.189029 Potassium + 0.436303 L-Leucine + 0.332324 L-Lysine + 0.148832 L-Methionine + 0.00840103 Magnesium + 0.000215957 5,10-Methylenetetrahydrofolate + 0.000669178 Mn2+ + 9.68419e-05 Menaquinol 8 + 0.00177318 Nicotinamide adenine dinucleotide + 0.000432883 Nicotinamide adenine dinucleotide phosphate + 0.179414 L-Phenylalanine + 0.214074 L-Proline + 0.000215957 Pyridoxal 5'-phosphate + 0.000215957 Riboflavin + 0.208977 L-Serine + 0.004201 Sulfate + 0.000215957 5,6,7,8-Tetrahydrofolate + 0.000215957 Thiamine diphosphate + 0.245675 L-Threonine + 0.0550478 L-Tryptophan + 0.133541 L-Tyrosine + 0.0968419 Undecaprenyl-diphospho-N-acetylmuramoyl-(N-acetylglucosamine)-L-ala-D-glu-meso-2,6-diaminopimeloyl-D-ala-D-ala + 0.139553 UTP + 0.409798 L-Valine + 0.000330231 Zinc => 52.2462 ADP + 52.2462 H+ + 52.242 Phosphate + 0.749462 Diphosphate